Pathway: Vitamin B6 metabolism - Cronobacter sakazakii ES15
KEGG pathway csk00750
Organism: Cronobacter sakazakii ES15 (Prokaryotes > Bacteria > Enterobacteria > Cronobacter)
Genes are placed on KEGG's reference pathway by orthology. The organism may not use every step.
Class: Metabolism > Metabolism of cofactors and vitamins

Pyridoxal phosphate biosynthesis, erythrose-4P => pyridoxal-P (module M00124, complete in this genome):
1) D-Erythrose 4-phosphate <=> 4-Phospho-D-erythronate. D-Erythrose 4-phosphate + NAD+ + H2O <=> 4-Phospho-D-erythronate + NADH + H+ (R01825, EC 1.2.1.72). Catalysed by D-erythrose 4-phosphate dehydrogenase: epd (ES15_0682).
2) 4-Phospho-D-erythronate <=> 2-Oxo-3-hydroxy-4-phosphobutanoate. 4-Phospho-D-erythronate + NAD+ <=> 2-Oxo-3-hydroxy-4-phosphobutanoate + NADH + H+ (R04210, EC 1.1.1.290). Catalysed by erythronate-4-phosphate dehydrogenase: pdxB (ES15_1152).
3) 2-Oxo-3-hydroxy-4-phosphobutanoate <=> O-Phospho-4-hydroxy-L-threonine. O-Phospho-4-hydroxy-L-threonine + 2-Oxoglutarate <=> 2-Oxo-3-hydroxy-4-phosphobutanoate + L-Glutamate (R05085, EC 2.6.1.52). Catalysed by phosphoserine aminotransferase: serC (ES15_2533).
4) O-Phospho-4-hydroxy-L-threonine => 2-Amino-3-oxo-4-phosphonooxybutyrate. O-Phospho-4-hydroxy-L-threonine + NAD+ <=> 2-Amino-3-oxo-4-phosphonooxybutyrate + NADH + H+ (R05681, EC 1.1.1.262). Catalysed by 4-hydroxythreonine-4-phosphate dehydrogenase: ES15_3268.
5) 2-Amino-3-oxo-4-phosphonooxybutyrate => 3-Amino-2-oxopropyl phosphate. 2-Amino-3-oxo-4-phosphonooxybutyrate <=> 3-Amino-2-oxopropyl phosphate + CO2 (R07406, EC 1.1.1.262). Catalysed by 4-hydroxythreonine-4-phosphate dehydrogenase: ES15_3268.
6) 3-Amino-2-oxopropyl phosphate => Pyridoxine phosphate. 3-Amino-2-oxopropyl phosphate + 1-Deoxy-D-xylulose 5-phosphate <=> Pyridoxine phosphate + Orthophosphate + 2 H2O (R05838, EC 2.6.99.2). Catalysed by pyridoxine 5-phosphate synthase: pdxJ (ES15_0968).
7) Pyridoxine phosphate => Pyridoxal phosphate. Pyridoxine phosphate + Oxygen <=> Hydrogen peroxide + Pyridoxal phosphate (R00278, EC 1.4.3.5). Catalysed by pyridoxamine 5'-phosphate oxidase: pdxH (ES15_2149).

Further reactions:
O-Phospho-4-hydroxy-L-threonine => 4-Hydroxy-L-threonine. O-Phospho-4-hydroxy-L-threonine + H2O <=> 4-Hydroxy-L-threonine + Orthophosphate (R05086, EC 4.2.3.1). Catalysed by threonine synthase: ES15_3311.
Pyridoxine <=> Pyridoxal. Pyridoxine + NADP+ <=> Pyridoxal + NADPH + H+ (R01708, EC 1.1.1.65). Catalysed by pyridoxine 4-dehydrogenase: ES15_0119.
Pyridoxal => Pyridoxal phosphate. ATP + Pyridoxal <=> ADP + Pyridoxal phosphate (R00174, EC 2.7.1.35). Catalysed by pyridoxine kinase: pdxK (ES15_2147).
Pyridoxal phosphate => Pyridoxal. Pyridoxal phosphate + H2O <=> Pyridoxal + Orthophosphate (R00173, EC 3.1.3.74). Catalysed by pyridoxal phosphatase: ES15_2671; sugar-phosphatase / pyridoxal phosphatase: ES15_3665.
Pyridoxine <=> Pyridoxal. Pyridoxine + Oxygen <=> Pyridoxal + Hydrogen peroxide (R01711, EC 1.4.3.5). Catalysed by pyridoxamine 5'-phosphate oxidase: pdxH.
Pyridoxine => Pyridoxine phosphate. ATP + Pyridoxine <=> ADP + Pyridoxine phosphate (R01909, EC 2.7.1.35). Catalysed by pyridoxine kinase: pdxK.
Pyridoxine phosphate => Pyridoxine. Pyridoxine + Orthophosphate <=> Pyridoxine phosphate + H2O (R01911, EC 3.1.3.74). Catalysed by sugar-phosphatase / pyridoxal phosphatase: ES15_3665.
Pyridoxamine phosphate => Pyridoxal phosphate. Pyridoxamine phosphate + H2O + Oxygen <=> Pyridoxal phosphate + Ammonia + Hydrogen peroxide (R00277, EC 1.4.3.5). Catalysed by pyridoxamine 5'-phosphate oxidase: pdxH.
Pyridoxamine <=> Pyridoxal. Pyridoxamine + H2O + Oxygen <=> Pyridoxal + Ammonia + Hydrogen peroxide (R01710, EC 1.4.3.5). Catalysed by pyridoxamine 5'-phosphate oxidase: pdxH.
Pyridoxamine => Pyridoxamine phosphate. ATP + Pyridoxamine <=> ADP + Pyridoxamine phosphate (R02493, EC 2.7.1.35). Catalysed by pyridoxine kinase: pdxK.

Modules complete in this genome:
Pyridoxal phosphate biosynthesis, erythrose-4P => pyridoxal-P (M00124)
